EMBL GEMs Francisella tularensis subsp tularensis SCHU S4: Exchange and demand reactions
Organism: Francisella tularensis subsp tularensis SCHU S4
132 reactions.

Boundary reactions, extracellular space, both ways: D-Glucose; H2O; Meso-2,6-Diaminoheptanedioate; H+; 2-Oxobutanoate; 2-Phosphoglycolate; L-Leucine; 4-Hydroxybenzoate; Chloride; L-alanine-D-glutamate-meso-2,6-diaminoheptanedioate-D-alanine; 5-Methylthio-D-ribose; L-Arabinose; 4-Aminobutanoate; Acetaldehyde; Acetate; Phosphate; Adenosine; Ammonium; Adenine; 2-Oxoglutarate; L-Malate; L-Asparagine; D-Alanine; L-Glutamine; L-Serine; L-Threonine; L-Arginine; Allantoin; Maltose; Maltotriose; D Arabinose; Fe3+; L-Lysine; Ornithine; L-Aspartate; Arsenite; Arsenate; Potassium; L-Proline; Methanol; Butyrate (n-C4:0); Benzoate; Calcium; 1,5-Diaminopentane; Magnesium; Mn2+; Co2+; Zinc; Succinate; Formate; Cold adapted KDO(2)-lipid (A); CO2; Coenzyme A; Cu2+; O2; L-Glutamate; Cytidine; Deoxyadenosine; Decanoate (n-C10:0); Deoxycytidine; Deoxyribose; Deoxyuridine; D-Galacturonate; Ethanolamine; Ethanol; H2; Fe2+; Enterochelin; Fe-enterobactin; D-Fructuronate; Fumarate; Sn-Glycero-3-phosphoethanolamine; D-Galactose; Reduced glutathione; D-Glucarate; D-Glucuronate; D-Glutamate; Glycerol 3-phosphate; D-Glyceraldehyde; (R)-Glycerate; Glycolate; Glycerol; Oxidized glutathione; Hydrogen peroxide; Guanine; Hydrogen sulfide; L-Histidine; 4-Hydroxyphenylacetate; Hypoxanthine; Hexanoate (n-C6:0); Isocitrate; L-Isoleucine; KDO(2)-lipid IV(A); KDO(2)-lipid (A); D-Mannose 6-phosphate; L-Methionine; S-Methyl-L-methionine; NMN; Nitrite; Nitrate; Uridine; Oxaloacetate; Undecaprenyl diphosphate galactose-rhamnose-mannose-abequose-acetyl; Octanoate (n-C8:0); L Ornithine; Orotate; (R)-Pantothenate; Propionate (n-C3:0); L-Prolinylglycine; Putrescine; Pullulan (n=1200 repeat units, alpha-1,4 and alph-1,6 bounds); Pyridoxine; Pyruvate; Sulfate; L-Tyrosine; L-Valine; Raffinose; Spermidine; Urea; D-Sorbitol; Sulfite; Sulfur; Sucrose; Thiamin; Thymidine; Toluene; Thiosulfate; Xanthosine.
Boundary reactions, cytosol, leaves the system: 2-Octaprenyl-6-hydroxyphenol; 5'-deoxyribose; Heme O; Lipoate (protein bound).